Arachidonic acid metabolism - Pseudoalteromonas marina
KEGG pathway pmaa00590
Organism: Pseudoalteromonas marina (Prokaryotes > Bacteria > other Gammaproteobacteria > Pseudoalteromonas)
Genes are placed on KEGG's reference pathway by orthology. The organism may not use every step.
Class: Metabolism > Lipid metabolism

## Reactions
* Phosphatidylcholine <=> Arachidonate. Phosphatidylcholine + H2O <=> 1-Acyl-sn-glycero-3-phosphocholine + Arachidonate (R01317, EC 3.1.1.4). Catalysed by phospholipase A1/A2: CPA52_01040.
* Leukotriene A4 => Leukotriene B4. Leukotriene A4 + H2O <=> Leukotriene B4 (R03057, EC 3.3.2.6). Catalysed by leukotriene-A4 hydrolase: CPA52_15530.
